Gut microbiome atlas model msp_1388: Transport
Organism: unclassified Coprococcus (metagenomic species pangenome msp_1388)
130 reactions.
The model file names no subsystems; reactions are grouped by the subsystem or pathway that their identifiers have in BiGG, VMH, KEGG or MetaCyc, so a group may be only a fragment of its pathway.

1. t_Cl
   Cl- [boundary] <=> Cl- [cytosol]

2. t_Sulfate
   Sulfate [boundary] <=> Sulfate [cytosol]

3. t_Cu2+
   Cu2+ [boundary] <=> Cu2+ [cytosol]

4. t_Mg
   Mg [boundary] <=> Mg [cytosol]

5. t_Ca2+
   Ca2+ [boundary] <=> Ca2+ [cytosol]

6. t_NH3
   NH3 [boundary] <=> NH3 [cytosol]

7. t_H2O
   H2O [boundary] <=> H2O [cytosol]

8. t_Biomass
   Biomass [boundary] <=> Biomass [cytosol]

9. t_Butyrate
   Butyrate [boundary] <=> Butyrate [cytosol]

10. t_D-Lactate
   D-Lactate [boundary] <=> D-Lactate [cytosol]

11. t_Ethanol
   Ethanol [boundary] <=> Ethanol [cytosol]

12. t_Formate
   Formate [boundary] <=> Formate [cytosol]

13. t_H2
   H2 [boundary] <=> H2 [cytosol]

14. t_Phosphate
   Phosphate [boundary] <=> Phosphate [cytosol]

15. t_Propionate
   Propionate [boundary] <=> Propionate [cytosol]

16. t_O2
   O2 [boundary] <=> O2 [cytosol]

17. t_D-Glucose
   D-Glucose [boundary] <=> D-Glucose [cytosol]

18. t_CO2
   CO2 [boundary] <=> CO2 [cytosol]

19. t_Acetate
   Acetate [boundary] <=> Acetate [cytosol]

20. t_Succinate
   Succinate [boundary] <=> Succinate [cytosol]

21. t_H2S
   H2S [boundary] <=> H2S [cytosol]

22. t_Fe2
   Fe2+ [boundary] <=> Fe2+ [cytosol]

23. t_fe3
   fe3 [boundary] <=> fe3 [cytosol]

24. t_Acetaldehyde
   Acetaldehyde [boundary] <=> Acetaldehyde [cytosol]

25. t_Adenosine
   Adenosine [boundary] <=> Adenosine [cytosol]

26. t_AMP
   AMP [boundary] <=> AMP [cytosol]

27. t_Amylotriose
   Amylotriose [boundary] <=> Amylotriose [cytosol]

28. t_BIOT
   BIOT [boundary] <=> BIOT [cytosol]

29. t_Choline
   Choline [boundary] <=> Choline [cytosol]

30. t_Cytidine
   Cytidine [boundary] <=> Cytidine [cytosol]

31. t_Cytosine
   Cytosine [boundary] <=> Cytosine [cytosol]

32. t_DAlanine
   D-Alanine [boundary] <=> D-Alanine [cytosol]

33. t_Deoxyadenosine
   Deoxyadenosine [boundary] <=> Deoxyadenosine [cytosol]

34. t_Deoxyguanosine
   Deoxyguanosine [boundary] <=> Deoxyguanosine [cytosol]

35. t_Deoxyinosine
   Deoxyinosine [boundary] <=> Deoxyinosine [cytosol]

36. t_Deoxyuridine
   Deoxyuridine [boundary] <=> Deoxyuridine [cytosol]

37. t_DRibose
   D-Ribose [boundary] <=> D-Ribose [cytosol]

38. t_Glycerol
   Glycerol [boundary] <=> Glycerol [cytosol]

39. t_GSH
   GSH [boundary] <=> GSH [cytosol]

40. t_Guanine
   Guanine [boundary] <=> Guanine [cytosol]

41. t_H2S2O3
   H2S2O3 [boundary] <=> H2S2O3 [cytosol]

42. t_Heme
   Heme [boundary] <=> Heme [cytosol]

43. t_Homocysteine
   Homocysteine [boundary] <=> Homocysteine [cytosol]

44. t_HYXN
   HYXN [boundary] <=> HYXN [cytosol]

45. t_Inosine
   Inosine [boundary] <=> Inosine [cytosol]

46. t_LACT
   LACT [boundary] <=> LACT [cytosol]

47. t_LAlanine
   L-Alanine [boundary] <=> L-Alanine [cytosol]

48. t_LArabinose
   L-Arabinose [boundary] <=> L-Arabinose [cytosol]

49. t_LArginine
   L-Arginine [boundary] <=> L-Arginine [cytosol]

50. t_LAsparagine
   L-Asparagine [boundary] <=> L-Asparagine [cytosol]

51. t_LAspartate
   L-Aspartate [boundary] <=> L-Aspartate [cytosol]

52. t_LCysteine
   L-Cysteine [boundary] <=> L-Cysteine [cytosol]

53. t_LGlutamate
   L-Glutamate [boundary] <=> L-Glutamate [cytosol]

54. t_LGlutamine
   L-Glutamine [boundary] <=> L-Glutamine [cytosol]

55. t_LHistidine
   L-Histidine [boundary] <=> L-Histidine [cytosol]

56. t_LInositol
   L-Inositol [boundary] <=> L-Inositol [cytosol]

57. t_LIsoleucine
   L-Isoleucine [boundary] <=> L-Isoleucine [cytosol]

58. t_LLeucine
   L-Leucine [boundary] <=> L-Leucine [cytosol]

59. t_LLysine
   L-Lysine [boundary] <=> L-Lysine [cytosol]

60. t_LMethionine
   L-Methionine [boundary] <=> L-Methionine [cytosol]

61. t_LPhenylalanine
   L-Phenylalanine [boundary] <=> L-Phenylalanine [cytosol]

62. t_LThreonine
   L-Threonine [boundary] <=> L-Threonine [cytosol]

63. t_LTryptophan
   L-Tryptophan [boundary] <=> L-Tryptophan [cytosol]

64. t_LTyrosine
   L-Tyrosine [boundary] <=> L-Tyrosine [cytosol]

65. t_LValine
   L-Valine [boundary] <=> L-Valine [cytosol]

66. t_Maltose
   Maltose [boundary] <=> Maltose [cytosol]

67. t_Niacin
   Niacin [boundary] <=> Niacin [cytosol]

68. t_Ornithine
   Ornithine [boundary] <=> Ornithine [cytosol]

69. t_PPi
   PPi [boundary] <=> PPi [cytosol]

70. t_Pyridoxol
   Pyridoxol [boundary] <=> Pyridoxol [cytosol]

71. t_XAN
   XAN [boundary] <=> XAN [cytosol]

72. t_1,3Propanediol
   1,3-Propanediol [boundary] <=> 1,3-Propanediol [cytosol]

73. t_5Deoxyadenosine
   5'-Deoxyadenosine [boundary] <=> 5'-Deoxyadenosine [cytosol]

74. t_Acetoacetate
   Acetoacetate [boundary] <=> Acetoacetate [cytosol]

75. t_Citrate
   Citrate [boundary] <=> Citrate [cytosol]

76. t_CysGly
   Cys-Gly [boundary] <=> Cys-Gly [cytosol]

77. t_Glycine
   Glycine [boundary] <=> Glycine [cytosol]

78. t_Glycolaldehyde
   Glycolaldehyde [boundary] <=> Glycolaldehyde [cytosol]

79. t_LProline
   L-Proline [boundary] <=> L-Proline [cytosol]

80. t_Maltohexaose
   Maltohexaose [boundary] <=> Maltohexaose [cytosol]

81. t_Methanol
   Methanol [boundary] <=> Methanol [cytosol]

82. t_NAcetylDglucosamine
   N-Acetyl-D-glucosamine [boundary] <=> N-Acetyl-D-glucosamine [cytosol]

83. t_PM
   PM [boundary] <=> PM [cytosol]

84. t_Putrescine
   Putrescine [boundary] <=> Putrescine [cytosol]

85. t_Pyridoxal
   Pyridoxal [boundary] <=> Pyridoxal [cytosol]

86. t_Riboflavin
   Riboflavin [boundary] <=> Riboflavin [cytosol]

87. t_Sorbitol
   Sorbitol [boundary] <=> Sorbitol [cytosol]

88. t_Spermidine
   Spermidine [boundary] <=> Spermidine [cytosol]

89. t_Sucrose
   Sucrose [boundary] <=> Sucrose [cytosol]

90. t_Thiamin
   Thiamin [boundary] <=> Thiamin [cytosol]

91. t_Thyminose
   Thyminose [boundary] <=> Thyminose [cytosol]

92. t_Uracil
   Uracil [boundary] <=> Uracil [cytosol]

93. t_Uridine
   Uridine [boundary] <=> Uridine [cytosol]

94. t_Mn2+
   Mn2+ [boundary] <=> Mn2+ [cytosol]

95. t_Formaldehyde
   Formaldehyde [boundary] <=> Formaldehyde [cytosol]

96. t_Fumarate
   Fumarate [boundary] <=> Fumarate [cytosol]

97. t_Adenine
   Adenine [boundary] <=> Adenine [cytosol]

98. t_Nicotinamide
   Nicotinamide [boundary] <=> Nicotinamide [cytosol]

99. t_Co2+
   Co2+ [boundary] <=> Co2+ [cytosol]

100. t_D-Glutamate
   D-Glutamate [boundary] <=> D-Glutamate [cytosol]

101. t_Chorismate
   Chorismate [boundary] <=> Chorismate [cytosol]

102. t_Folate
   Folate [boundary] <=> Folate [cytosol]

103. t_Siroheme
   Siroheme [boundary] <=> Siroheme [cytosol]

104. t_2-Oxobutyrate
   2-Oxobutyrate [boundary] <=> 2-Oxobutyrate [cytosol]

105. t_Glycerol-3-phosphate
   Glycerol-3-phosphate [boundary] <=> Glycerol-3-phosphate [cytosol]

106. t_H+
   H+ [boundary] <=> H+ [cytosol]

107. t_indol
   indol [boundary] <=> indol [cytosol]

108. t_Nicotinamide ribonucleotide
   Nicotinamide ribonucleotide [boundary] <=> Nicotinamide ribonucleotide [cytosol]

109. t_PAN
   PAN [boundary] <=> PAN [cytosol]

110. t_Pyridoxal phosphate
   Pyridoxal phosphate [boundary] <=> Pyridoxal phosphate [cytosol]

111. t_Zn2+
   Zn2+ [boundary] <=> Zn2+ [cytosol]

112. t_1,2-Diacyl-sn-glycerol dioctadecanoyl
   1,2-Diacyl-sn-glycerol dioctadecanoyl [boundary] <=> 1,2-Diacyl-sn-glycerol dioctadecanoyl [cytosol]

113. t_meso-2,6-Diaminopimelate
   meso-2,6-Diaminopimelate [boundary] <=> meso-2,6-Diaminopimelate [cytosol]

114. t_L-Serine
   L-Serine [boundary] <=> L-Serine [cytosol]

115. t_D-Fructose
   D-Fructose [boundary] <=> D-Fructose [cytosol]

116. t_Arachidonate
   Arachidonate [boundary] <=> Arachidonate [cytosol]

117. t_beta D-Galactose
   beta D-Galactose [boundary] <=> beta D-Galactose [cytosol]

118. t_L-Fucose
   L-Fucose [boundary] <=> L-Fucose [cytosol]

119. t_Arabinan
   Arabinan [boundary] <=> Arabinan [cytosol]

120. t_Starch
   Starch [boundary] <=> Starch [cytosol]

121. t_octanoate
   octanoate [boundary] <=> octanoate [cytosol]

122. t_Melibiose
   Melibiose [boundary] <=> Melibiose [cytosol]

123. t_Linolenate
   Linolenate [boundary] <=> Linolenate [cytosol]

124. t_Amylose
   Amylose [boundary] <=> Amylose [cytosol]

125. t_Linoleate
   Linoleate [boundary] <=> Linoleate [cytosol]

126. t_Raffinose_Melitose
   Melitose [boundary] <=> Melitose [cytosol]

127. t_Isovaleric_acid
   Isovaleric acid [boundary] <=> Isovaleric acid [cytosol]

128. t_H2O2
   H2O2 [boundary] <=> H2O2 [cytosol]

129. t_Sulfite
   Sulfite [boundary] <=> Sulfite [cytosol]

130. t_Nitrogen
   N2 [boundary] <=> N2 [cytosol]